ammonia assimilation cycle II

Organism: Brassica oleracea var. oleracea
Source: Boleracea_oleraceaCyc enzyme list, placed on PMN pathways by enzyme name (computationally predicted pathway/genome database)

Identifier: PWY-6964
Synonyms: GS/GOGAT pathway
Pathway class: Ammonia Assimilation
Part of: superpathway of ammonia assimilation (plants)
Evidence in the reference record: computational

Summary (from the reference record of this pathway):
The primary nitrogen assimilation routes in photosynthetic eukaryotes and prokaryotes are nitrogen fixation, nitrate assimilation, and ammonia assimilation. Ammonia is liberated by photorespiration, protein and amino acid metabolism, and the breakdown of nitrogen transport compounds. The rate of ammonia generation during photorespiration is about 10 times the rate of nitrate assimilation. The ammonia released from photorespiration is immediately re-assimilated via the ammonia assimilation cycle. The net result of this cycle is the conversion of one molecule of ammonia to one molecule of glutamate at the expense of one ATP molecule. The pathway includes two steps catalyzed by glutamine synthetase (GS) and glutamate synthase (also known as glutamine oxoglutarate aminotansferase or GOGAT), and thus is often referred to as the GS/GOGAT pathway. Two types of GOGAT are known in photosynthetic organisms - NADH-dependent, and ferredoxin-dependent. NADH-GOGAT is found in the nucleus of vascular plants, fungi, and diatoms (see ammonia assimilation cycle I). The ferredoxin-dependent enzyme is only found in Cyanobacteria and photosynthetic eukaryotes (this pathway). An NADPH-dependent version of GOGAT is found in non-photosynthetic bacteria and archaea (see ammonia assimilation cycle III).

Reactions in order:
1. ammonium + L-glutamate + ATP => H+ + L-glutamine + ADP + phosphate (EC 6.3.1.2; GLUTAMINESYN-RXN)
   enzyme: glutamine synthetase, encoded by Bo2g013150, Bo1g101640, Bo6g067170, Bo3g001150, Bo8g030490, Bo2g052760, Bo1g119140, Bo4g136670, Bo7g043480, Bo5g130530, Bo4g134700, Bo8g082540, Bo3g070270, Bo1g034320, Bo9g163050, Bo6g014300, Bo5g072700, Bo5g122570, Bo8g107520
2. 2-oxoglutarate + L-glutamine + 2 reduced ferredoxin [iron-sulfur] cluster + 2 H+ => 2 L-glutamate + 2 oxidized ferredoxin [iron-sulfur] cluster (EC 1.4.7.1; GLUTAMATE-SYNTHASE-FERREDOXIN-RXN)
   enzyme: glutamate dehydrogenase (ferredoxin), encoded by Bo9g181380, Bo4g190740, Bo3g035470

Genes (22): Bo2g013150, Bo1g101640, Bo6g067170, Bo3g001150, Bo8g030490, Bo2g052760, Bo1g119140, Bo4g136670, Bo7g043480, Bo5g130530, Bo4g134700, Bo8g082540, Bo3g070270, Bo1g034320, Bo9g163050, Bo6g014300, Bo5g072700, Bo5g122570, Bo8g107520, Bo9g181380, Bo4g190740, Bo3g035470
